A KEGG organism pathway
Organism: Pseudazoarcus pumilus (Prokaryotes > Bacteria > Betaproteobacteria > Pseudazoarcus)
The steps and any description are KEGG's general ones. This genome's genes are matched to them by orthology.

[Reactions]
* 1-Hydroxymethylnaphthalene => 1-Naphthaldehyde. 1-Hydroxymethylnaphthalene + NAD+ <=> 1-Naphthaldehyde + NADH + H+ (R06917, EC 1.1.1.1). Catalysed by S-(hydroxymethyl)glutathione dehydrogenase / alcohol dehydrogenase: C0099_09585.
* (2-Naphthyl)methanol => 2-Naphthaldehyde. (2-Naphthyl)methanol + NAD+ <=> 2-Naphthaldehyde + NADH + H+ (R06927, EC 1.1.1.1). Catalysed by S-(hydroxymethyl)glutathione dehydrogenase / alcohol dehydrogenase: C0099_09585.

Name of this pathway: Naphthalene degradation - Pseudazoarcus pumilus
KEGG pathway atw00626
Class: Metabolism > Xenobiotics biodegradation and metabolism
